MapMan bin: Cytoskeleton organisation > actin and tubulin folding > Prefoldin co-chaperone complex
Species: Hordeum vulgare
Database: MapMan bin assignment (PLAZA 5.0)
Identifier: 20.3.2
Parent bin: Cytoskeleton organisation > actin and tubulin folding
Child terms with annotated genes: Cytoskeleton organisation > actin and tubulin folding > Prefoldin co-chaperone complex > component PFD1 (2); Cytoskeleton organisation > actin and tubulin folding > Prefoldin co-chaperone complex > component PFD2 (1); Cytoskeleton organisation > actin and tubulin folding > Prefoldin co-chaperone complex > component PFD3 (1); Cytoskeleton organisation > actin and tubulin folding > Prefoldin co-chaperone complex > component PFD4 (1); Cytoskeleton organisation > actin and tubulin folding > Prefoldin co-chaperone complex > component PFD5 (1); Cytoskeleton organisation > actin and tubulin folding > Prefoldin co-chaperone complex > component PFD6 (1)

Cytoskeleton organisation > actin and tubulin folding > Prefoldin co-chaperone complex > component PFD1 (2):
Horvu_MOREX_2H01G349800, Horvu_MOREX_2H01G350100

Cytoskeleton organisation > actin and tubulin folding > Prefoldin co-chaperone complex > component PFD2 (1):
- Horvu_MOREX_2H01G643200

Cytoskeleton organisation > actin and tubulin folding > Prefoldin co-chaperone complex > component PFD3 (1):
Horvu_MOREX_5H01G140600

Cytoskeleton organisation > actin and tubulin folding > Prefoldin co-chaperone complex > component PFD4 (1):
- Horvu_MOREX_5H01G553300

Cytoskeleton organisation > actin and tubulin folding > Prefoldin co-chaperone complex > component PFD5 (1):
- Horvu_MOREX_1H01G272100

Cytoskeleton organisation > actin and tubulin folding > Prefoldin co-chaperone complex > component PFD6 (1):
Horvu_MOREX_3H01G151400
